Naphthalene degradation - Cytobacillus spongiae
KEGG pathway cspg00626
Organism: Cytobacillus spongiae (Prokaryotes > Bacteria > Bacilli > Cytobacillus)
Projected from a reference pathway through KEGG orthologs, so not all of it need apply to this organism.
Class: Metabolism > Xenobiotics biodegradation and metabolism

[Reactions]
  1-Hydroxymethylnaphthalene => 1-Naphthaldehyde. 1-Hydroxymethylnaphthalene + NAD+ <=> 1-Naphthaldehyde + NADH + H+ (R06917, EC 1.1.1.1). Catalysed by acetaldehyde dehydrogenase / alcohol dehydrogenase: adhE (LS684_09625).
  (2-Naphthyl)methanol => 2-Naphthaldehyde. (2-Naphthyl)methanol + NAD+ <=> 2-Naphthaldehyde + NADH + H+ (R06927, EC 1.1.1.1). Catalysed by acetaldehyde dehydrogenase / alcohol dehydrogenase: adhE.
